Tryptophan metabolism in Pseudactinobacillus ducreyi
Subsystem of 730.57 (emmamglass/Bacterial_Pathogens_GENRE_Database), a genome-scale metabolic model of Pseudactinobacillus ducreyi. It holds 5 reactions and 6 genes.
The model file names no subsystems; reactions are grouped by the subsystem or pathway that their identifiers have in BiGG, VMH, KEGG or MetaCyc, so a group may be only a fragment of its pathway.
Gene identifiers with a prefix, such as foh:FORMA_06680, appear to be sequence matches in KEGG and can belong to other species.

1. 2-Aminomuconate Aminohydrolase (rxn02743_c), EC 3.5.99.5
   o-Aminomuconate + H2O → 4-Oxalocrotonate + NH3  (cytosol)
   Genes: foh:FORMA_06680 or pagr:E2H98_06040

2. Hydorogen-peroxide:hydrogen-peroxide oxidoreductase (rxn11962_c), EC 1.11.1.21, 1.11.1.6
   2 3-Hydroxyanthranilate + 4 O2 → 2 O2- + Cinnavalininate + 2 H2O2 + 2 H+  (cytosol)
   Genes: rsa:RSal33209_0845

3. 2-Oxoadipate Dehydrogenase Complex (rxn33618_c), EC 1.2.4.2, 1.8.1.4, 2.3.1.61
   NAD + CoA + 2-Oxoadipate ⇌ NADH + CO2 + Glutaryl-CoA  (cytosol)
   Genes: hdu:HD_1336

4. L-Tryptophan:oxygen 2-oxidoreductase(decarboxylating) (rxn00479_c), EC 1.13.12.3
   O2 + L-Tryptophan → Indole-3-acetamide + H2O + CO2  (cytosol)

5. Indole Acetamide Hydrolase (rxn38702_c), EC 3.5.1.4
   Indole-3-acetamide + H2O → Indoleacetate + NH3  (cytosol)
   Genes: vei:Veis_0353 or lagg:B0E33_10030